Organism: Marchantia polymorpha
Source: MapMan bin assignment (PLAZA 5.0)

Genes assigned to this bin (1):
- Mapoly0105s0005

MapMan bin: Vesicle trafficking > endocytic trafficking > ESCRT-mediated sorting > ESCRT-regulatory factor (ISTL)
Identifier: 22.4.1.5
Parent bin: Vesicle trafficking > endocytic trafficking > ESCRT-mediated sorting
